# External stimuli response > salinity > SOS (Salt Overly Sensitive) signalling pathway

Organism: Phyllostachys edulis
Source: MapMan bin assignment (PLAZA 5.0)

External stimuli response > salinity > SOS (Salt Overly Sensitive) signalling pathway > SOS3-SOS2 signalling (8):
PH02Gene13937, PH02Gene21448, PH02Gene23173, PH02Gene35935, PH02Gene42353, PH02Gene46011, PH02Gene49204, PH02Gene50536

External stimuli response > salinity > SOS (Salt Overly Sensitive) signalling pathway > sodium:proton antiporter (SOS1) (1):
- PH02Gene43294

External stimuli response > salinity > SOS (Salt Overly Sensitive) signalling pathway > pyridoxal kinase (SOS4/SNO1) (2):
- PH02Gene09247
- PH02Gene01146

External stimuli response > salinity > SOS (Salt Overly Sensitive) signalling pathway > regulatory factor (SOS5) (3):
PH02Gene04985, PH02Gene29932, PH02Gene32613

Identifier: 26.6.1
Parent bin: External stimuli response > salinity
Child terms with annotated genes: External stimuli response > salinity > SOS (Salt Overly Sensitive) signalling pathway > SOS3-SOS2 signalling (8); External stimuli response > salinity > SOS (Salt Overly Sensitive) signalling pathway > sodium:proton antiporter (SOS1) (1); External stimuli response > salinity > SOS (Salt Overly Sensitive) signalling pathway > pyridoxal kinase (SOS4/SNO1) (2); External stimuli response > salinity > SOS (Salt Overly Sensitive) signalling pathway > regulatory factor (SOS5) (3)
